A KEGG organism pathway
Organism: Sarcophilus harrisii (Tasmanian devil) (Eukaryotes > Animals > Mammals > other Metatheria)
Projected from a reference pathway through KEGG orthologs, so not all of it need apply to this organism.

Interactions and regulation (reference wiring, genes placed by orthology)
  Key: -> activation, -| inhibition, => induced expression, =| repressed expression, --- binding, -+- dissociation, ..> indirect effect, -/- lost interaction, ... state change.
  Triiodothyronine -> the complex of ITGB3 + ITGAV
  the complex of ITGB3 + ITGAV -> PLCB3 group (PLCB3, PLCB2, PLCB4, PLCB1, PLCD3, PLCD4, PLCD1, PLCG1, PLCG2, PLCZ1, 100917022 [PLCE]); HRAS group (HRAS, KRAS, NRAS, 100929168 [HRAS], 100927252 [KRAS], 100929426 [KRAS]) (indirect effect)
  HRAS group -> RAF1
  RAF1 -> MAP2K1/MAP2K2 (phosphorylation)
  MAP2K1/MAP2K2 -> MAPK1/MAPK3 (phosphorylation)
  MAPK1/MAPK3 -> STAT1; TP53; ESR1; THRB (phosphorylation)
  MAPK1/MAPK3 -> ATP1A2 group (ATP1A2, ATP1A3, ATP1A1, ATP1B4, ATP1B2, ATP1B1, ATP1B3, FXYD2, 100918637 [ATP1A])
  PLCB3 group -> D-myo-Inositol 1,4,5-trisphosphate; Diacylglycerol
  Diacylglycerol -> PRKCA/PRKCB/PRKCG
  PRKCA/PRKCB/PRKCG -> MAPK1/MAPK3 (indirect effect)
  PRKCA/PRKCB/PRKCG -> SLC9A1 (phosphorylation)
  3',5'-Cyclic AMP -> PRKACA group (PRKACA, PRKACB, 100913731 [PKA], 100929360 [PKA])
  PRKACA group -> MAP2K1/MAP2K2
  the complex of NCOR1 + SIN3A + HDAC1/HDAC2/HDAC3 --- the complex of THRA/THRB + RXRA/RXRB/RXRG
  Triiodothyronine --- THRA/THRB
  Thyroxine -> the complex of ITGB3 + ITGAV
  Calcium cation -> PRKCA/PRKCB/PRKCG
  the complex of KAT2A/KAT2B + NCOA1/NCOA2/NCOA3 + EP300/CREBBP --- the complex of THRA/THRB + RXRA/RXRB/RXRG
  the complex of MED4 group (MED4, MED12L, MED12, MED13L, MED13, MED14, MED16, MED17, MED24, MED27, MED30) + MED1 + MED4 group --- the complex of THRA/THRB + RXRA/RXRB/RXRG
  Triiodothyronine -> the complex of ITGB3 + ITGAV
  the complex of ITGB3 + ITGAV -> SRC
  SRC -> PIK3CB group (PIK3CB, PIK3CA, PIK3CD, PIK3R1, PIK3R2, PIK3R3) (phosphorylation)
  PIK3CB group -> ATP1A2 group (indirect effect)
  PIK3CB group -> Phosphatidylinositol-3,4,5-trisphosphate
  PIK3CB group -> THRA
  PIK3CB group => RCAN2; HIF1A (indirect effect)
  Phosphatidylinositol-3,4,5-trisphosphate -> AKT3/AKT1/AKT2
  AKT3/AKT1/AKT2 -> MDM2/100920321 [MDM2]; TBC1D4; PFKFB2 (phosphorylation)
  AKT3/AKT1/AKT2 -| GSK3B; TSC2; BAD; FOXO1; CASP9 (phosphorylation)
  TSC2 -| RHEB
  RHEB -> MTOR
  GSK3B -| CTNNB1 (phosphorylation)
  MDM2/100920321 [MDM2] -| TP53
  HIF1A => SLC2A1; PFKM/PFKL/PFKP
  THRB => CCND1; GATA4; RCAN1; HIF1A; MYC; MYH6/100925998 [MYH6_7]; ATP2A1/ATP2A2/ATP2A3; PLN; WNT4; CTNNB1
  Triiodothyronine --- THRB; THRA
  THRB -> PIK3CB group
  PDPK1 -> AKT3/AKT1/AKT2
  THRA => MYH6/100925998 [MYH6_7]; ATP2A1/ATP2A2/ATP2A3; PLN; WNT4; CTNNB1; NOTCH1/NOTCH2/NOTCH3; BMP4
  Thyroxine --- THRA
  THRA -> ACTB group (ACTB, ACTG1, 100916712 [ACTB_G1], 100923807 [ACTB_G1])

Genes
  100913731: cAMP-dependent protein kinase catalytic subunit alpha-like [K04345; EC 2.7.11.11]
  PRKACA (100915481): cAMP-dependent protein kinase catalytic subunit alpha [K04345; EC 2.7.11.11]
  100929360: cAMP-dependent protein kinase catalytic subunit alpha [K04345; EC 2.7.11.11]
  PRKACB (100934183): cAMP-dependent protein kinase catalytic subunit beta isoform X2 [K04345; EC 2.7.11.11]
  ITGAV (100929053): integrin alpha-V [K06487]
  ITGB3 (100920734): integrin beta-3 [K06493]
  100929168: ras-like protein [K02833]
  HRAS (116419913): GTPase HRas [K02833]
  KRAS (100915526): GTPase KRas isoform X1 [K07827]
  100927252: ras-related protein Rab-26-like [K07827]
  100929426: ras protein let-60-like [K07827]
  NRAS (100928986): GTPase NRas [K07828]
  RAF1 (100935202): RAF proto-oncogene serine/threonine-protein kinase isoform X2 [K04366; EC 2.7.11.1]
  MAP2K1 (100921899): dual specificity mitogen-activated protein kinase kinase 1 isoform X1 [K04368; EC 2.7.12.2]
  MAP2K2 (100917396): dual specificity mitogen-activated protein kinase kinase 2 isoform X1 [K04369; EC 2.7.12.2]
  MAPK1 (100913231): mitogen-activated protein kinase 1 isoform X1 [K04371; EC 2.7.11.24]
  MAPK3 (100934330): mitogen-activated protein kinase 3 [K04371; EC 2.7.11.24]
  STAT1 (105749862): signal transducer and activator of transcription 1-alpha/beta [K11220]
  TP53 (100922473): cellular tumor antigen p53 isoform X1 [K04451]
  ESR1 (100935401): estrogen receptor isoform X1 [K08550]
  THRB (100928574): thyroid hormone receptor beta isoform X2 [K08362]
  NCOR1 (100914315): nuclear receptor corepressor 1 isoform X1 [K04650]
  SIN3A (100929520): paired amphipathic helix protein Sin3a [K11644]
  HDAC1 (100913322): histone deacetylase 1 [K06067; EC 3.5.1.98]
  HDAC2 (100927352): histone deacetylase 2 [K06067; EC 3.5.1.98]
  HDAC3 (100914869): histone deacetylase 3 isoform X1 [K11404; EC 3.5.1.98]
  THRA (100913683): thyroid hormone receptor alpha isoform X1 [K05547]
  RXRA (100926708): retinoic acid receptor RXR-alpha isoform X3 [K08524]
  RXRB (100914649): retinoic acid receptor RXR-beta isoform X2 [K08525]
  RXRG (100932014): retinoic acid receptor RXR-gamma isoform X1 [K08526]
  KAT2A (100922650): histone acetyltransferase KAT2A [K06062; EC 2.3.1.48]
  KAT2B (100926508): LOW QUALITY PROTEIN: histone acetyltransferase KAT2B [K06062; EC 2.3.1.48]
  NCOA1 (100924872): nuclear receptor coactivator 1 isoform X1 [K09101; EC 2.3.1.48]
  NCOA2 (100933368): nuclear receptor coactivator 2 isoform X1 [K11255]
  NCOA3 (100923646): nuclear receptor coactivator 3 isoform X2 [K11256; EC 2.3.1.48]
  EP300 (100921187): histone acetyltransferase p300 isoform X1 [K04498; EC 2.3.1.48]
  CREBBP (100926283): CREB-binding protein isoform X2 [K04498; EC 2.3.1.48]
  MED4 (100914717): mediator of RNA polymerase II transcription subunit 4 isoform X1 [K15146]
  MED12L (100922302): mediator of RNA polymerase II transcription subunit 12-like protein isoform X1 [K15162]
  MED12 (100930041): mediator of RNA polymerase II transcription subunit 12 isoform X1 [K15162]
  MED13L (100921578): mediator of RNA polymerase II transcription subunit 13-like isoform X1 [K15164]
  MED13 (100934616): mediator of RNA polymerase II transcription subunit 13 isoform X1 [K15164]
  MED14 (100913586): mediator of RNA polymerase II transcription subunit 14 [K15156]
  MED16 (100932501): mediator of RNA polymerase II transcription subunit 16 [K15159]
  MED17 (100924121): mediator of RNA polymerase II transcription subunit 17 [K15133]
  MED24 (100925188): mediator of RNA polymerase II transcription subunit 24 isoform X1 [K15167]
  MED27 (100914514): mediator of RNA polymerase II transcription subunit 27 [K15170]
  MED30 (100929637): mediator of RNA polymerase II transcription subunit 30 isoform X1 [K15143]
  MED1 (100916559): mediator of RNA polymerase II transcription subunit 1 [K15144]
  CCND1 (100917462): G1/S-specific cyclin-D1 [K04503]
  GATA4 (100921034): transcription factor GATA-4 isoform X1 [K09183]
  RCAN1 (100922890): calcipressin-1 isoform X1 [K17901]
  HIF1A (100931887): hypoxia-inducible factor 1-alpha [K08268]
  MYC (100921308): myc proto-oncogene protein [K04377]
  100925998: myosin-7 isoform X1 [K17751]
  MYH6 (100935261): myosin-6 [K17751]
  ATP2A1 (100918964): sarcoplasmic/endoplasmic reticulum calcium ATPase 1 isoform X1 [K05853; EC 7.2.2.10]
  ATP2A2 (100922099): sarcoplasmic/endoplasmic reticulum calcium ATPase 2 isoform X1 [K05853; EC 7.2.2.10]
  ATP2A3 (105750215): sarcoplasmic/endoplasmic reticulum calcium ATPase 3 [K05853; EC 7.2.2.10]
  PLN (100921965): cardiac phospholamban [K05852]
  WNT4 (100925510): protein Wnt-4 isoform X1 [K00408]
  CTNNB1 (100930636): catenin beta-1 isoform X1 [K02105]
  NOTCH1 (100928250): neurogenic locus notch homolog protein 1 [K02599]
  NOTCH2 (100919958): neurogenic locus notch homolog protein 2 [K20994]
  NOTCH3 (100926977): neurogenic locus notch homolog protein 3 [K20995]
  BMP4 (100916609): bone morphogenetic protein 4 [K04662]
  PLCB3 (100922938): 1-phosphatidylinositol 4,5-bisphosphate phosphodiesterase beta-3 [K05858; EC 3.1.4.11]
  PLCB2 (100929015): 1-phosphatidylinositol 4,5-bisphosphate phosphodiesterase beta-2 isoform X1 [K05858; EC 3.1.4.11]
  PLCB4 (100934049): 1-phosphatidylinositol 4,5-bisphosphate phosphodiesterase beta-4 isoform X1 [K05858; EC 3.1.4.11]
  PLCB1 (100934311): 1-phosphatidylinositol 4,5-bisphosphate phosphodiesterase beta-1 isoform X1 [K05858; EC 3.1.4.11]
  PLCD3 (100916816): 1-phosphatidylinositol 4,5-bisphosphate phosphodiesterase delta-3 [K05857; EC 3.1.4.11]
  PLCD4 (100919591): 1-phosphatidylinositol 4,5-bisphosphate phosphodiesterase delta-4 isoform X2 [K05857; EC 3.1.4.11]
  PLCD1 (100933386): 1-phosphatidylinositol 4,5-bisphosphate phosphodiesterase delta-1 isoform X1 [K05857; EC 3.1.4.11]
  100917022: LOW QUALITY PROTEIN: 1-phosphatidylinositol 4,5-bisphosphate phosphodiesterase epsilon-1 [K05860; EC 3.1.4.11]
  PLCG1 (100923119): 1-phosphatidylinositol 4,5-bisphosphate phosphodiesterase gamma-1 isoform X1 [K01116; EC 3.1.4.11]
  PLCG2 (100919206): 1-phosphatidylinositol 4,5-bisphosphate phosphodiesterase gamma-2 isoform X2 [K05859; EC 3.1.4.11]
  PLCZ1 (116419277): 1-phosphatidylinositol 4,5-bisphosphate phosphodiesterase zeta-1 isoform X1 [K05861; EC 3.1.4.11]
  PRKCA (100913337): protein kinase C alpha type [K02677; EC 2.7.11.13]
  PRKCB (100924022): protein kinase C beta type isoform X1 [K19662; EC 2.7.11.13]
  PRKCG (100935225): protein kinase C gamma type [K19663; EC 2.7.11.13]
  SLC9A1 (100927417): sodium/hydrogen exchanger 1 [K05742]
  ATP1A2 (100914130): sodium/potassium-transporting ATPase subunit alpha-2 [K01539; EC 7.2.2.13]
  100918637: sodium/potassium-transporting ATPase subunit alpha-2-like isoform X2 [K01539; EC 7.2.2.13]
  ATP1A3 (100922123): sodium/potassium-transporting ATPase subunit alpha-3 [K01539; EC 7.2.2.13]
  ATP1A1 (100928210): sodium/potassium-transporting ATPase subunit alpha-1 [K01539; EC 7.2.2.13]
  ATP1B4 (100915285): protein ATP1B4 [K01540]
  ATP1B2 (100915426): sodium/potassium-transporting ATPase subunit beta-2 [K01540]
  ATP1B1 (100915602): sodium/potassium-transporting ATPase subunit beta-1 [K01540]
  ATP1B3 (100935132): sodium/potassium-transporting ATPase subunit beta-3 isoform X1 [K01540]
  FXYD2 (100929307): sodium/potassium-transporting ATPase subunit gamma isoform X2 [K01538]
  SLC16A2 (100934561): monocarboxylate transporter 8 isoform X2 [K08231]
  SLC16A10 (100923965): monocarboxylate transporter 10 [K08187]
  SRC (100926529): proto-oncogene tyrosine-protein kinase Src isoform X3 [K05704; EC 2.7.10.2]
  PIK3CB (100929811): phosphatidylinositol 4,5-bisphosphate 3-kinase catalytic subunit beta isoform [K00922; EC 2.7.1.153]
  PIK3CA (100932099): phosphatidylinositol 4,5-bisphosphate 3-kinase catalytic subunit alpha isoform [K00922; EC 2.7.1.153]
  PIK3CD (105749979): phosphatidylinositol 4,5-bisphosphate 3-kinase catalytic subunit delta isoform [K00922; EC 2.7.1.153]
  PIK3R1 (100924976): phosphatidylinositol 3-kinase regulatory subunit alpha isoform X2 [K02649]
  PIK3R2 (100926892): phosphatidylinositol 3-kinase regulatory subunit beta [K02649]
  PIK3R3 (100935230): phosphatidylinositol 3-kinase regulatory subunit gamma isoform X1 [K02649]
  PDPK1 (100917568): 3-phosphoinositide-dependent protein kinase 1 isoform X1 [K06276; EC 2.7.11.1]
  AKT3 (100913262): RAC-gamma serine/threonine-protein kinase [K04456; EC 2.7.11.1]
  AKT1 (100917987): RAC-alpha serine/threonine-protein kinase [K04456; EC 2.7.11.1]
  AKT2 (100925440): RAC-beta serine/threonine-protein kinase [K04456; EC 2.7.11.1]
  GSK3B (100920192): glycogen synthase kinase-3 beta isoform X1 [K03083; EC 2.7.11.26]
  MDM2 (100919874): E3 ubiquitin-protein ligase Mdm2 isoform X1 [K06643; EC 2.3.2.27]
  100920321: E3 ubiquitin-protein ligase Mdm2-like isoform X1 [K06643; EC 2.3.2.27]
  TSC2 (100918445): tuberin isoform X1 [K07207]
  RHEB (100919006): GTP-binding protein Rheb [K07208]
  MTOR (100931480): serine/threonine-protein kinase mTOR isoform X1 [K07203; EC 2.7.11.1]
  TBC1D4 (100925957): TBC1 domain family member 4 isoform X7 [K17902]
  PFKFB2 (116419097): 6-phosphofructo-2-kinase/fructose-2, 6-bisphosphatase 2 isoform X1 [K19029; EC 2.7.1.105, 3.1.3.46]
  BAD (100923199): bcl2-associated agonist of cell death isoform X1 [K02158]
  FOXO1 (100928882): forkhead box protein O1 [K07201]
  CASP9 (100931481): caspase-9 [K04399; EC 3.4.22.62]
  RCAN2 (100916297): calcipressin-2 isoform X2 [K17903]
  SLC2A1 (100915589): solute carrier family 2, facilitated glucose transporter member 1 [K07299]
  PFKM (100926683): ATP-dependent 6-phosphofructokinase, muscle type [K00850; EC 2.7.1.11]
  PFKL (100929505): ATP-dependent 6-phosphofructokinase, liver type [K00850; EC 2.7.1.11]
  PFKP (100932898): ATP-dependent 6-phosphofructokinase, platelet type isoform X1 [K00850; EC 2.7.1.11]
  SLCO1C1 (100919179): solute carrier organic anion transporter family member 1C1 [K08747]
  DIO1 (100923092): type I iodothyronine deiodinase [K01562; EC 1.21.99.4]
  DIO2 (100917546): LOW QUALITY PROTEIN: type II iodothyronine deiodinase [K17904; EC 1.21.99.4]
  DIO3 (100930662): thyroxine 5-deiodinase [K07754; EC 1.21.99.3]
  100916712: LOW QUALITY PROTEIN: actin, cytoplasmic 2 [K05692]
  ACTB (100919051): actin, cytoplasmic 1 [K05692]
  100923807: actin, cytoplasmic type 5 [K05692]
  ACTG1 (100928302): actin, cytoplasmic 2 [K05692]

The pathway described above: Thyroid hormone signaling pathway - Sarcophilus harrisii (Tasmanian devil)
KEGG pathway shr04919
Class: Organismal Systems > Endocrine system
